L-lysine degradation via saccharopine pathway in Larkinella terrae

Class: Amino-acid degradation. Proteins placed by automatic annotation (unreviewed entries).

Sub-pathway: glutaryl-CoA from L-lysine
Step 6 of 6: dihydrolipoyllysine-residue succinyltransferase (EC 2.3.1.61). Genes: odhB (GJJ30_24300, A0A7K0ERK6)
  N(6)-[(R)-dihydrolipoyl]-L-lysyl-[protein] + succinyl-CoA = N(6)-[(R)-S(8)-succinyldihydrolipoyl]-L-lysyl-[protein] + CoA [RHEA:15213]
